D-alanine biosynthesis in Pedobacter cryophilus

Class: Amino-acid biosynthesis. Proteins placed by automatic annotation (unreviewed entries).

Sub-pathway: D-alanine from L-alanine
Step 1 of 1: alanine racemase (EC 5.1.1.1). Genes: FA046_10990 (A0A4U1BZC9)
  L-alanine = D-alanine [RHEA:20249]
